Cell cycle organisation > mitosis and meiosis > metaphase to anaphase transition > Anaphase-Promoting Complex/Cyclosome (APC/C)-dependent ubiquitination > APC/C E3 ubiquitin protein ligase complex > catalytic core subcomplex > component APC10
Lolium perenne, MapMan bin assignment (PLAZA 5.0)

Identifier: 13.3.3.1.1.3.2
Parent bin: Cell cycle organisation > mitosis and meiosis > metaphase to anaphase transition > Anaphase-Promoting Complex/Cyclosome (APC/C)-dependent ubiquitination > APC/C E3 ubiquitin protein ligase complex > catalytic core subcomplex

Genes assigned to this bin (1):
- V3.Lp_chr7_0.1G5644
